Organism: Anaerocolumna cellulosilytica. Proteins placed by automatic annotation (unreviewed entries).

Sub-pathway: cob(II)yrinate a,c-diamide from sirohydrochlorin (anaerobic route)
Step 6 of 10: cobalt-precorrin-5B (C(1))-methyltransferase (EC 2.1.1.195). Genes: cbiD (acsn021_39700, A0A6S6RCC9)
  Co-precorrin-5B + S-adenosyl-L-methionine = Co-precorrin-6A + S-adenosyl-L-homocysteine [RHEA:26285]
Step 10 of 10: cobyrinate a,c-diamide synthase (glutamine-hydrolyzing) (EC 6.3.5.11). Genes: cobB (acsn021_39640, A0A6S6RBJ4)
  cob(II)yrinate + 2 L-glutamine + 2 ATP + 2 H2O = cob(II)yrinate a,c diamide + 2 L-glutamate + 2 ADP + 2 phosphate + 2 H(+) [RHEA:26289]

Sub-pathway: adenosylcobalamin from cob(II)yrinate a,c-diamide
Step 5 of 7: adenosylcobinamide-phosphate guanylyltransferase (EC 2.7.7.62); adenosylcobinamide kinase (EC 2.7.1.156). Genes: cobU (acsn021_39620, A0A6S6QYV2)
  adenosylcob(III)inamide phosphate + GTP + H(+) = adenosylcob(III)inamide-GDP + diphosphate [RHEA:22712]
  adenosylcob(III)inamide + ATP = adenosylcob(III)inamide phosphate + ADP + H(+) [RHEA:15769]
  adenosylcob(III)inamide + GTP = adenosylcob(III)inamide phosphate + GDP + H(+) [RHEA:15765]
Step 7 of 7: adenosylcobinamide-GDP ribazoletransferase (EC 2.7.8.26). Genes: cobS (acsn021_39610, A0A6S6RAX8)
  alpha-ribazole + adenosylcob(III)inamide-GDP = adenosylcob(III)alamin + GMP + H(+) [RHEA:16049]
  alpha-ribazole 5'-phosphate + adenosylcob(III)inamide-GDP = adenosylcob(III)alamin 5'-phosphate + GMP + H(+) [RHEA:23560]

Not placed at a step:
Member: threonine-phosphate decarboxylase (EC 4.1.1.81). Genes: acsn021_37320 (A0A6S6QY77)
  O-phospho-L-threonine + H(+) = (R)-1-aminopropan-2-yl phosphate + CO2 [RHEA:11492]
Other members. Genes: acsn021_39650 (A0A6S6R2M8), cbiN (acsn021_39750, A0A6S6R2N6), cbiB (acsn021_39580, A0A6S6R4W8), cobQ (acsn021_39560, A0A6S6R8I0), acsn021_39660 (A0A6S6R8I9), cbiM (acsn021_39760, A0A6S6R8J2), cbiF (acsn021_39690, A0A6S6RA95), cobI (acsn021_39710, A0A6S6RAY6), cbiC (acsn021_39540, A0A6S6RBI3), cbiH (acsn021_39670, A0A6S6RBZ9), acsn021_39600 (A0A6S6RCC0)

Pathway: adenosylcobalamin biosynthesis (cofactor biosynthesis) in Anaerocolumna cellulosilytica.
